Carbohydrate-active enzymes of one genome, by CAZy family (locus or protein name [GenBank protein]).
Glycoside Hydrolases (GH) in 33 proteins; GlycosylTransferases (GT) in 35 proteins; Carbohydrate Esterases (CE) in 2 proteins; Carbohydrate-Binding Modules (CBM) in 9 proteins

GH1
  V471_00845 [ARI58883.1]
  V471_07925 [ARI60156.1]
GH2
  β-galactosidase (LacZ) [AAL67294.1]
GH8
  V471_08265 [ARI60221.1]
GH13
  V471_06110 [ARI59815.1]
  V471_00315 [ARI58783.1]
  V471_06105 [ARI59814.1]
  V471_02100 [ARI59120.1]
GH23
  V471_06865 [ARI59956.1]
GH25
  V471_09135 [ARI60379.1]
GH32
  V471_04475 [ARI59518.1]
  V471_01350 [ARI58981.1]
GH36
  V471_06075 [ARI59808.1]
GH66
  V471_03625 [ARI59357.1]
GH68
  levansucrase (Ftf) [AAA71925.1]
GH70
  α-1,3/1,6-glucosyltransferase (GtfL;GTF-L) [AAC41412.1]
  α-1,6-glucosyltransferase (GtfM;GTF-M) [AAC41413.1]
  α-1,3-glucosyltransferase I (GtfJ; GTF-J; GTF-I) [AAA26896.1]
  α-1,6-glucosyltransferase S (GtfK;GTF-K) [CAA77898.1]
  V471_05925 [ARI59780.1]
  V471_08610 [ARI60280.1]
  V471_05955 [ARI59786.1]
GH73
  V471_08095 [ARI60189.1]
  V471_07145 [ARI60008.1]
  V471_00125 [ARI58749.1]
  V471_03410 [ARI59334.1]
GH77
  V471_07765 [ARI60125.1]
GH87
  V471_09050 [ARI60364.1]
GHnc
  V471_02660 (fragment) [ARI59226.1]
GT2
  V471_05365 [ARI59681.1]
  V471_07985 [ARI60167.1]
  V471_05725 [ARI59745.1]
  V471_05325 [ARI59673.1]
  V471_05340 [ARI59676.1]
  V471_08270 [ARI60222.1]
  V471_08615 [ARI60281.1]
  V471_05355 [ARI59679.1]
  V471_07970 [ARI60164.1]
GT2+GT8
  V471_05685 [ARI59740.1]
GT4
  V471_09935 [ARI60531.1]
  V471_04770 [ARI59566.1]
  V471_05335 [ARI59675.1]
  V471_00840 (fragment) [ARI60582.1]
  V471_09930 [ARI60530.1]
GT5
  V471_05595 [ARI59723.1]
GT8
  V471_05690 (fragment) [ARI59741.1]
  V471_05710 [ARI59743.1]
  V471_05735 [ARI59747.1]
  V471_05720 [ARI60599.1]
  V471_04775 [ARI59567.1]
GT8+GT101
  V471_05730 [ARI59746.1]
GT26
  V471_07995 [ARI60169.1]
GT28
  V471_08945 [ARI60345.1]
GT35
  V471_05605 [ARI59725.1]
  V471_07760 [ARI60124.1]
GT51
  V471_03980 [ARI59425.1]
  V471_03875 [ARI59405.1]
  V471_02030 [ARI59106.1]
GT113
  V471_05715 [ARI59744.1]
GT119
  V471_00185 [ARI58760.1]
  V471_08595 [ARI60277.1]
GTnc
  V471_07980 [ARI60166.1]
CE4
  V471_00470 [ARI60578.1]
CE9
  V471_00090 [ARI60575.1]
CBM41+CBM41+CBM48+GH13
  V471_07820 [ARI60136.1]
CBM41+CBM48+GH13
  V471_05575 (fragment) [ARI59719.1]
CBM48+GH13
  V471_05580 [ARI59720.1]
CBM50
  V471_02665 [ARI59227.1]
  V471_04910 [ARI59593.1]
  V471_01535 [ARI59017.1]
CBM66+GH32+CBM66
  V471_06555 [ARI59900.1]

Name of this entry: Streptococcus salivarius ATCC 25975.